Pathway: Ether lipid metabolism - Vreelandella sp. SM1641
KEGG pathway vrs00565
Organism: Vreelandella sp. SM1641 (Prokaryotes > Bacteria > other Gammaproteobacteria > Vreelandella)
Derived from the reference map by orthology, which does not show that the pathway is active here.
Class: Metabolism > Lipid metabolism

Reactions
- O-1-Alk-1-enyl-2-acyl-sn-glycero-3-phosphoethanolamine => 1-(1-Alkenyl)-sn-glycero-3-phosphoethanolamine. O-1-Alk-1-enyl-2-acyl-sn-glycero-3-phosphoethanolamine + H2O <=> 1-(1-Alkenyl)-sn-glycero-3-phosphoethanolamine + Carboxylate (R07379, EC 3.1.1.4). Catalysed by phospholipase A1/A2: V8F66_13380.
- 1-Radyl-2-acyl-sn-glycero-3-phosphocholine => 1-Organyl-2-lyso-sn-glycero-3-phosphocholine. 1-Radyl-2-acyl-sn-glycero-3-phosphocholine + H2O <=> 1-Organyl-2-lyso-sn-glycero-3-phosphocholine + Carboxylate (R07387, EC 3.1.1.4). Catalysed by phospholipase A1/A2: V8F66_13380.
